1-deoxy-D-xylulose 5-phosphate biosynthesis in Ectothiorhodosinus mongolicus

Class: Metabolic intermediate biosynthesis. Proteins placed by automatic annotation (unreviewed entries).

Sub-pathway: 1-deoxy-D-xylulose 5-phosphate from D-glyceraldehyde 3-phosphate and pyruvate
Step 1 of 1: 1-deoxy-D-xylulose-5-phosphate synthase (EC 2.2.1.7). Genes: dxs (SAMN05216526_1449, A0A1R3W0V1)
  D-glyceraldehyde 3-phosphate + pyruvate + H(+) = 1-deoxy-D-xylulose 5-phosphate + CO2 [RHEA:12605]
